NAD(+) biosynthesis in Xanthomonas populi

Class: Cofactor biosynthesis. Proteins placed by automatic annotation (unreviewed entries).

Sub-pathway: quinolinate from L-kynurenine
Step 1 of 3: kynurenine 3-monooxygenase (EC 1.14.13.9). Genes: kmo (XpopCFBP1817_04090, A0A2S7EYV5)
  L-kynurenine + NADPH + O2 + H(+) = 3-hydroxy-L-kynurenine + NADP(+) + H2O [RHEA:20545]
Step 2 of 3: kynureninase (EC 3.7.1.3). Genes: kynU (XpopCFBP1817_04095, A0A2S7EZ29)
  L-kynurenine + H2O = anthranilate + L-alanine + H(+) [RHEA:16813]
  3-hydroxy-L-kynurenine + H2O = 3-hydroxyanthranilate + L-alanine + H(+) [RHEA:25143]
Step 3 of 3: 3-hydroxyanthranilate 3,4-dioxygenase (EC 1.13.11.6). Genes: nbaC (XpopCFBP1817_13390, A0A2S7EMD5)
  3-hydroxyanthranilate + O2 = (2Z,4Z)-2-amino-3-carboxymuconate 6-semialdehyde [RHEA:17953]

Sub-pathway: nicotinate D-ribonucleotide from quinolinate
Step 1 of 1: nicotinate-nucleotide diphosphorylase (carboxylating) (EC 2.4.2.19). Genes: nadC (XpopCFBP1817_02025, A0A2S7F3U2)
  nicotinate beta-D-ribonucleotide + CO2 + diphosphate = quinolinate + 5-phospho-alpha-D-ribose 1-diphosphate + 2 H(+) [RHEA:12733]

Sub-pathway: deamido-NAD(+) from nicotinate D-ribonucleotide
Step 1 of 1: nicotinate-nucleotide adenylyltransferase (EC 2.7.7.18). Genes: nadD (XpopCFBP1817_14970, A0A2S7ELT2)
  nicotinate beta-D-ribonucleotide + ATP + H(+) = deamido-NAD(+) + diphosphate [RHEA:22860]

Sub-pathway: NAD(+) from deamido-NAD(+) (L-Gln route)
Step 1 of 1: NAD(+) synthase (glutamine-hydrolyzing) (EC 6.3.5.1). Genes: nadE (XpopCFBP1817_07585, A0A2S7ES18)
  deamido-NAD(+) + L-glutamine + ATP + H2O = L-glutamate + AMP + diphosphate + NAD(+) + H(+) [RHEA:24384]
